Organism: Tripterygium wilfordii
Source: MapMan bin assignment (PLAZA 5.0)

Factor (3):
TWI18G0605, TWI36G0907, TWI75G0297

Subgroup 2 (1):
TWI36G1378

Subgroup 3 (3):
TWI12G1034 TWI18G0730 TWI53G1345

Subgroup 4 (2):
TWI56G0554, TWI59G0753

Subgroup 5 (2):
TWI53G0095, TWI74G1493

MapMan bin: RNA processing > pre-mRNA splicing > U2-type-intron-specific major spliceosome > U1 small nuclear ribonucleoprotein particle (snRNP) > accessory protein activities
Identifier: 16.2.1.1.5
Parent bin: RNA processing > pre-mRNA splicing > U2-type-intron-specific major spliceosome > U1 small nuclear ribonucleoprotein particle (snRNP)
Child terms with annotated genes: RNA processing > pre-mRNA splicing > U2-type-intron-specific major spliceosome > U1 small nuclear ribonucleoprotein particle (snRNP) > accessory protein activities > pre-mRNA splicing factor (RBM25) (3); RNA processing > pre-mRNA splicing > U2-type-intron-specific major spliceosome > U1 small nuclear ribonucleoprotein particle (snRNP) > accessory protein activities > pre-mRNA-processing protein (LUC7) (1); RNA processing > pre-mRNA splicing > U2-type-intron-specific major spliceosome > U1 small nuclear ribonucleoprotein particle (snRNP) > accessory protein activities > pre-mRNA-processing protein (PRP39) (3); RNA processing > pre-mRNA splicing > U2-type-intron-specific major spliceosome > U1 small nuclear ribonucleoprotein particle (snRNP) > accessory protein activities > pre-mRNA-processing protein (PRP40A/B) (2); RNA processing > pre-mRNA splicing > U2-type-intron-specific major spliceosome > U1 small nuclear ribonucleoprotein particle (snRNP) > accessory protein activities > pre-mRNA-processing protein (PRP40C) (2)
